A KEGG organism pathway
Organism: Muntiacus reevesi (Reeves' muntjac) (Eukaryotes > Animals > Mammals > Artiodactyla)
Genes are placed on KEGG's reference pathway by orthology. The organism may not use every step.

Interactions and regulation (reference wiring, genes placed by orthology)
* Key: -> activation, -| inhibition, => induced expression, =| repressed expression, --- binding, -+- dissociation, ..> indirect effect, -/- lost interaction, ... state change.
* SHH -| PTCH1
* TP53 -/- CDKN1A; GADD45A/GADD45B/GADD45G; BAX; BAK1; DDB2; POLK
* SMO -> SUFU
* SUFU -/- GLI1/GLI2/GLI3
* GLI1/GLI2/GLI3 => BMP2/BMP4; HHIP; GLI1; PTCH1/PTCH2; WNT2B group (WNT2B, WNT2, WNT4, WNT5B, WNT5A, WNT6, WNT7A, WNT7B, WNT8B, WNT9B, WNT9A, WNT10A, WNT10B, WNT11, WNT16, WNT1)
* WNT2B group -> FZD2 group (FZD2, FZD3, FZD4, FZD8, FZD5, FZD6, FZD7, FZD1, FZD10, FZD9)
* FZD2 group -> DVL2/DVL1/DVL3
* DVL2/DVL1/DVL3 -| GSK3B
* GSK3B -| CTNNB1
* CTNNB1 -> TCF7 group (TCF7, TCF7L1, TCF7L2, LEF1)
* KIF7 --- SUFU

Genes
* WNT2B (136147521): wingless-type MMTV integration site family, member 2 [K00182]
* WNT2 (136170624): wingless-type MMTV integration site family, member 2 [K00182]
* WNT4 (136163075): wingless-type MMTV integration site family, member 4 [K00408]
* WNT5B (136160245): wingless-type MMTV integration site family, member 5 [K00444]
* WNT5A (136166737): wingless-type MMTV integration site family, member 5 [K00444]
* WNT6 (136163213): wingless-type MMTV integration site family, member 6 [K00445]
* WNT7A (136167875): wingless-type MMTV integration site family, member 7 [K00572]
* WNT7B (136175081): wingless-type MMTV integration site family, member 7 [K00572]
* WNT8B (136159028): protein Wnt-8b [K00714]
* WNT9B (136149325): wingless-type MMTV integration site family, member 9 [K01064]
* WNT9A (136155513): wingless-type MMTV integration site family, member 9 [K01064]
* WNT10A (136163212): wingless-type MMTV integration site family, member 10 [K01357]
* WNT10B (136166092): wingless-type MMTV integration site family, member 10 [K01357]
* WNT11 (136174832): wingless-type MMTV integration site family, member 11 [K01384]
* WNT16 (136170518): wingless-type MMTV integration site family, member 16 [K01558]
* APC2 (136156085): adenomatosis polyposis coli protein [K02085]
* APC (136172340): adenomatosis polyposis coli protein [K02085]
* CTNNB1 (136166600): catenin beta 1 [K02105]
* AXIN1 (136160367): axin 1 [K02157]
* BAX (136158867): apoptosis regulator BAX [K02159]
* FZD2 (136149161): frizzled 2 [K02235]
* FZD3 (136148310): frizzled 3 [K02329]
* DVL2 (136150048): segment polarity protein dishevelled [K02353]
* DVL1 (136168472): segment polarity protein dishevelled [K02353]
* DVL3 (136173255): segment polarity protein dishevelled [K02353]
* FZD4 (136169103): frizzled 4 [K02354]
* FZD8 (136159187): frizzled 5/8 [K02375]
* FZD5 (136164959): frizzled 5/8 [K02375]
* FZD6 (136145078): frizzled 6 [K02376]
* FZD7 (136164992): frizzled 1/7 [K02432]
* FZD1 (136170421): frizzled 1/7 [K02432]
* TCF7 (136167824): transcription factor 7 [K02620]
* FZD10 (136145989): frizzled 9/10 [K02842]
* FZD9 (136158574): frizzled 9/10 [K02842]
* GSK3B (136173713): glycogen synthase kinase 3 beta [K03083; EC 2.7.11.26]
* WNT1 (136166091): wingless-type MMTV integration site family, member 1 [K03209]
* POLK (136172008): DNA polymerase kappa [K03511; EC 2.7.7.7]
* AXIN2 (136148963): axin 2 [K04385]
* GADD45A (136163795): growth arrest and DNA-damage-inducible protein [K04402]
* GADD45B (136166980): growth arrest and DNA-damage-inducible protein [K04402]
* GADD45G (136176806): growth arrest and DNA-damage-inducible protein [K04402]
* TP53 (136149830): tumor protein p53 [K04451]
* TCF7L1 (136162844): transcription factor 7-like 1 [K04490]
* TCF7L2 (136160134): transcription factor 7-like 2 [K04491]
* LEF1 (136147821): lymphoid enhancer-binding factor 1 [K04492]
* BMP4 (136171949): bone morphogenetic protein 4 [K04662]
* PTCH1 (136176535): patched 1 [K06225]
* SMO (136170510): smoothened [K06226]
* SUFU (136160087): suppressor of fused [K06229]
* GLI3 (136170472): zinc finger protein GLI3 [K06230]
* HHIP (136145940): hedgehog interacting protein [K06231]
* CDKN1A (136151340): cyclin-dependent kinase inhibitor 1A [K06625]
* DDB2 (136174290): DNA damage-binding protein 2 [K10140]
* PTCH2 (136152822): patched 2 [K11101]
* SHH (136171109): sonic hedgehog [K11988]
* BAK1 (136151675): Bcl-2 homologous antagonist/killer [K14021]
* GLI1 (136166162): zinc finger protein GLI1 [K16797]
* GLI2 (136165244): zinc finger protein GLI2 [K16798]
* KIF7 (136147112): kinesin family member 7 [K18806]
* BMP2 (136159356): bone morphogenetic protein 2 [K21283]

This pathway is Basal cell carcinoma - Muntiacus reevesi (Reeves' muntjac).
KEGG pathway mree05217
Class: Human Diseases > Cancer: specific types
